L-phenylalanine degradation in Bordetella genomosp. 10

Class: Amino-acid degradation. Proteins placed by automatic annotation (unreviewed entries).

Sub-pathway: acetoacetate and fumarate from L-phenylalanine
Step 4 of 6: homogentisate 1,2-dioxygenase (EC 1.13.11.5). Genes: hmgA (CAL29_22515, A0A261S097), hmgA (CAL29_02430, A0A261SJU1)
  homogentisate + O2 = 4-maleylacetoacetate + H(+) [RHEA:15449]

Not placed at a step:
Other members. Genes: CAL29_22510 (A0A261S2Q5), CAL29_02425 (A0A261SKK9)
